Chorismate biosynthesis in Komagataeibacter rhaeticus

Class: Metabolic intermediate biosynthesis. Proteins placed by automatic annotation (unreviewed entries).

Sub-pathway: chorismate from D-erythrose 4-phosphate and phosphoenolpyruvate
Step 2 of 7: 3-dehydroquinate synthase (EC 4.2.3.4); shikimate kinase (EC 2.7.1.71). Genes: aroB (GWK63_03395, A0A181C855)
  7-phospho-2-dehydro-3-deoxy-D-arabino-heptonate = 3-dehydroquinate + phosphate [RHEA:21968]
  shikimate + ATP = 3-phosphoshikimate + ADP + H(+) [RHEA:13121]
Step 3 of 7: 3-dehydroquinate dehydratase (EC 4.2.1.10). Genes: aroQ (GWK63_00575, A0A181C6K0)
  3-dehydroquinate = 3-dehydroshikimate + H2O [RHEA:21096]
Step 4 of 7: shikimate dehydrogenase (NADP(+)) (EC 1.1.1.25). Genes: aroE (GWK63_11860, A0A181CCT6), aroE (GWK63_05195, A0A858JLD1)
  shikimate + NADP(+) = 3-dehydroshikimate + NADPH + H(+) [RHEA:17737]
Step 6 of 7: 3-phosphoshikimate 1-carboxyvinyltransferase (EC 2.5.1.19). Genes: aroA (GWK63_11425, A0A181CCM3)
  3-phosphoshikimate + phosphoenolpyruvate = 5-O-(1-carboxyvinyl)-3-phosphoshikimate + phosphate [RHEA:21256]
Step 7 of 7: chorismate synthase (EC 4.2.3.5). Genes: aroC (GWK63_08740, A0A181CB97)
  5-O-(1-carboxyvinyl)-3-phosphoshikimate = chorismate + phosphate [RHEA:21020]
